1,4-dihydroxy-2-naphthoate biosynthesis in Prochlorococcus marinus str. MIT 9211

Class: Quinol/quinone metabolism. Proteins placed by automatic annotation (unreviewed entries).

Sub-pathway: 1,4-dihydroxy-2-naphthoate from chorismate
Step 2 of 7: 2-succinyl-5-enolpyruvyl-6-hydroxy-3-cyclohexene-1-carboxylic-acid synthase (EC 2.2.1.9). Genes: menD (P9211_10431, A9BAW2)
  isochorismate + 2-oxoglutarate + H(+) = 5-enolpyruvoyl-6-hydroxy-2-succinyl-cyclohex-3-ene-1-carboxylate + CO2 [RHEA:25593]
Step 6 of 7: 1,4-dihydroxy-2-naphthoyl-CoA synthase (EC 4.1.3.36). Genes: menB (P9211_10421, A9BAW1)
  2-succinylbenzoyl-CoA + H(+) = 1,4-dihydroxy-2-naphthoyl-CoA + H2O [RHEA:26562]
